Organism: Sphingomonas trueperi. Proteins placed by automatic annotation (unreviewed entries).

Sub-pathway: AMP from ADP
Step 1 of 1: adenylate kinase (EC 2.7.4.3). Genes: adk (GGR89_000824, A0A7X5XWC0)
  AMP + ATP = 2 ADP [RHEA:12973]

Sub-pathway: AMP from adenine
Step 1 of 1: adenine phosphoribosyltransferase (EC 2.4.2.7). Genes: apt (GGR89_000982, A0A7X5XWJ6)
  AMP + diphosphate = 5-phospho-alpha-D-ribose 1-diphosphate + adenine [RHEA:16609]

Pathway: AMP biosynthesis via salvage pathway (purine metabolism) in Sphingomonas trueperi.
